Organism: Thermovibrio ammonificans HB-1. Proteins placed by automatic annotation (unreviewed entries).

Sub-pathway: L-homocysteine from S-adenosyl-L-homocysteine
Step 1 of 1: adenosylhomocysteinase (EC 3.13.2.1). Genes: ahcY (Theam_1249, E8T304)
  S-adenosyl-L-homocysteine + H2O = L-homocysteine + adenosine [RHEA:21708]

Pathway: L-homocysteine biosynthesis (amino-acid biosynthesis) in Thermovibrio ammonificans HB-1.
